Protein homeostasis > autophagy > phagophore expansion
Oryza brachyantha, MapMan bin assignment (PLAZA 5.0)

Identifier: 19.3.3
Parent bin: Protein homeostasis > autophagy
Child terms with annotated genes: Protein homeostasis > autophagy > phagophore expansion > ATG8-binding cargo receptor activities (8); Protein homeostasis > autophagy > phagophore expansion > ATG8/12-activating E1 protein (ATG7) (1); Protein homeostasis > autophagy > phagophore expansion > ATG12-ATG5-ATG16 conjugation system (4); Protein homeostasis > autophagy > phagophore expansion > ATG8-phosphatidylethanolamine conjugation system (7); Protein homeostasis > autophagy > phagophore expansion > membrane shuttling (11)

Protein homeostasis > autophagy > phagophore expansion > ATG8-binding cargo receptor activities (8):
- LOC102723044 (protein JOKA2)
- LOC102715298 (ATG8-interacting protein 1-like)
- LOC102701979 (ATG8-interacting protein 1-like)
- LOC102712739 (ATG8-interacting protein 1)
- OB02G30000
- LOC102715510 (plant UBX domain-containing protein 8)
- LOC102709952 (plant UBX domain-containing protein 8-like)
- OB04G36070

Protein homeostasis > autophagy > phagophore expansion > ATG8/12-activating E1 protein (ATG7) (1):
LOC102709701

Protein homeostasis > autophagy > phagophore expansion > ATG12-ATG5-ATG16 conjugation system (4):
- LOC102711073 (ubiquitin-like protein ATG12)
- LOC102712796 (autophagy-related protein 16)
- OB02G11150
- OB12G20870

Protein homeostasis > autophagy > phagophore expansion > ATG8-phosphatidylethanolamine conjugation system (7):
LOC102701366, LOC102705402, LOC102711424, LOC102713655, LOC102719708, OB0082G10090, OB04G36930

Protein homeostasis > autophagy > phagophore expansion > membrane shuttling (11):
LOC102700525 LOC102701107 LOC102703400 LOC102704495 LOC102707289 LOC102715946 LOC102721613 LOC107305507 OB01G42330 OB03G23830 OB07G31230
